Siroheme biosynthesis in Leptospira ryugenii

Class: Porphyrin-containing compound metabolism. Proteins placed by automatic annotation (unreviewed entries).

Sub-pathway: sirohydrochlorin from precorrin-2
Step 1 of 1: precorrin-2 dehydrogenase (EC 1.3.1.76). Genes: LPTSP4_01150 (A0A2P2DVH6)
  precorrin-2 + NAD(+) = sirohydrochlorin + NADH + 2 H(+) [RHEA:15613]
